L-isoleucine biosynthesis in Thermogemmatispora aurantia

Class: Amino-acid biosynthesis. Proteins placed by automatic annotation (unreviewed entries).

Sub-pathway: L-isoleucine from 2-oxobutanoate
Step 1 of 4: acetolactate synthase (EC 2.2.1.6). Genes: KTAU_02300 (A0A5J4K361), ilvH (KTAU_02290, A0A5J4K498)
  2 pyruvate + H(+) = (2S)-2-acetolactate + CO2 [RHEA:25249]
Step 2 of 4: ketol-acid reductoisomerase (NADP(+)) (EC 1.1.1.86); ketol-acid reductoisomerase [NAD(P)(+)] (EC 1.1.1.383). Genes: ilvC (KTAU_02280, A0A5J4K467)
  (2R)-2,3-dihydroxy-3-methylbutanoate + NADP(+) = (2S)-2-acetolactate + NADPH + H(+) [RHEA:22068]
  (2R,3R)-2,3-dihydroxy-3-methylpentanoate + NADP(+) = (S)-2-ethyl-2-hydroxy-3-oxobutanoate + NADPH + H(+) [RHEA:13493]
Step 4 of 4: branched-chain-amino-acid transaminase (EC 2.6.1.42). Genes: ilvE (KTAU_02260, A0A5J4JV28)
  L-leucine + 2-oxoglutarate = 4-methyl-2-oxopentanoate + L-glutamate [RHEA:18321]
  L-valine + 2-oxoglutarate = 3-methyl-2-oxobutanoate + L-glutamate [RHEA:24813]
  L-isoleucine + 2-oxoglutarate = (S)-3-methyl-2-oxopentanoate + L-glutamate [RHEA:24801]
Step 4 of 4: branched-chain-amino-acid transaminase (EC 2.6.1.42). Genes: ilvE (KTAU_42090, A0A5J4KE19)
  L-isoleucine + 2-oxoglutarate = (S)-3-methyl-2-oxopentanoate + L-glutamate [RHEA:24801]
  L-valine + 2-oxoglutarate = 3-methyl-2-oxobutanoate + L-glutamate [RHEA:24813]
  L-leucine + 2-oxoglutarate = 4-methyl-2-oxopentanoate + L-glutamate [RHEA:18321]
